7-cyano-7-deazaguanine biosynthesis in Streptomyces glaucescens

Class: Purine metabolism. Proteins placed by automatic annotation (unreviewed entries).

Member: 6-carboxytetrahydropterin synthase (EC 4.1.2.50). Genes: SGLAU_27865 (A0A089XJY9)
  7,8-dihydroneopterin 3'-triphosphate + H2O = 6-carboxy-5,6,7,8-tetrahydropterin + triphosphate + acetaldehyde + 2 H(+) [RHEA:27966]
